A KEGG organism pathway
Organism: Porphyromonas somerae (Prokaryotes > Bacteria > Bacteroidota > Porphyromonas)
The steps and any description are KEGG's general ones. This genome's genes are matched to them by orthology.

[Reaction sequence 1]
(1) Cob(II)yrinate a,c diamide => Adenosyl cobyrinate a,c diamide. 2 ATP + 2 Cob(II)yrinate a,c diamide + [Reduced NADPH---hemoprotein reductase] <=> 2 Triphosphate + 2 Adenosyl cobyrinate a,c diamide + [Oxidized NADPH---hemoprotein reductase] (R12184, EC 2.5.1.17). Catalysed by cob(I)alamin adenosyltransferase: CE91St14_04730; cob(I)alamin adenosyltransferase: btuR (CE91St14_11210).
(2) Adenosyl cobyrinate a,c diamide => Adenosyl cobyrinate hexaamide. Adenosyl cobyrinate a,c diamide + 4 L-Glutamine + 4 ATP + 4 H2O <=> Adenosyl cobyrinate hexaamide + 4 L-Glutamate + 4 Orthophosphate + 4 ADP (R05225, EC 6.3.5.10). Catalysed by adenosylcobyric acid synthase: CE91St14_06790.
(3) Adenosyl cobyrinate hexaamide => Adenosyl cobinamide. ATP + Adenosyl cobyrinate hexaamide + (R)-1-Aminopropan-2-ol <=> ADP + Orthophosphate + Adenosyl cobinamide (R07302, EC 6.3.1.10). Catalysed by adenosylcobinamide-phosphate synthase: cobD (CE91St14_06810).
(4) Adenosyl cobinamide => Adenosyl cobinamide phosphate. Adenosyl cobinamide + ATP <=> Adenosyl cobinamide phosphate + ADP (R05221, EC 2.7.1.156). Catalysed by adenosylcobinamide kinase / adenosylcobinamide-phosphate guanylyltransferase: CE91St14_13430. Alternatively: Adenosyl cobinamide + GTP <=> Adenosyl cobinamide phosphate + GDP (R06558, EC 2.7.1.156). Catalysed by adenosylcobinamide kinase / adenosylcobinamide-phosphate guanylyltransferase: CE91St14_13430.
  Alternative to steps 3-4: Adenosyl cobyrinate hexaamide => Adenosyl cobinamide phosphate. Adenosyl cobyrinate hexaamide + D-1-Aminopropan-2-ol O-phosphate + ATP <=> Adenosyl cobinamide phosphate + ADP + Orthophosphate (R06529, EC 6.3.1.10). Catalysed by adenosylcobinamide-phosphate synthase: cobD.
(5) Adenosyl cobinamide phosphate => Adenosine-GDP-cobinamide. Adenosyl cobinamide phosphate + GTP <=> Adenosine-GDP-cobinamide + Diphosphate (R05222, EC 2.7.7.62). Catalysed by adenosylcobinamide kinase / adenosylcobinamide-phosphate guanylyltransferase: CE91St14_13430.
(6) New starting compound: Dimethylbenzimidazole => N1-(5-Phospho-alpha-D-ribosyl)-5,6-dimethylbenzimidazole. Nicotinate D-ribonucleotide + Dimethylbenzimidazole <=> Nicotinate + N1-(5-Phospho-alpha-D-ribosyl)-5,6-dimethylbenzimidazole + H+ (R04148, EC 2.4.2.21). Catalysed by nicotinate-nucleotide--dimethylbenzimidazole phosphoribosyltransferase: cobT (CE91St14_13440).
(7) N1-(5-Phospho-alpha-D-ribosyl)-5,6-dimethylbenzimidazole => alpha-Ribazole. N1-(5-Phospho-alpha-D-ribosyl)-5,6-dimethylbenzimidazole + H2O <=> alpha-Ribazole + Orthophosphate (R04594, EC 3.1.3.73). Catalysed by alpha-ribazole phosphatase: CE91St14_13460, CE91St14_16920.
(8) Adenosine-GDP-cobinamide + alpha-Ribazole => Cobamide coenzyme. Cobamide coenzyme + GMP <=> Adenosine-GDP-cobinamide + alpha-Ribazole (R05223, EC 2.7.8.26). Catalysed by adenosylcobinamide-GDP ribazoletransferase: cobS (CE91St14_13450).

[Reaction sequence 2 (genes listed for only part of it)]
(1) L-Glutamate => L-Glutamyl-tRNA(Glu). tRNA(Glu) + L-Glutamate + ATP <=> L-Glutamyl-tRNA(Glu) + Diphosphate + AMP (R05578, EC 6.1.1.17). Catalysed by glutamyl-tRNA synthetase: gltX (CE91St14_03600).
(2) L-Glutamyl-tRNA(Glu) => (S)-4-Amino-5-oxopentanoate. Reaction R04109. No gene is listed for this step.
(3) (S)-4-Amino-5-oxopentanoate => 5-Aminolevulinate. Reaction R02272. No gene is listed for this step.
(4) 5-Aminolevulinate => Porphobilinogen. Reaction R00036. No gene is listed for this step.
(5) Porphobilinogen => Hydroxymethylbilane. Reaction R00084. No gene is listed for this step.
(6) Hydroxymethylbilane => Uroporphyrinogen III. Hydroxymethylbilane <=> Uroporphyrinogen III + H2O (R03165, EC 4.2.1.75). Catalysed by uroporphyrinogen-III synthase: CE91St14_01730, CE91St14_11950.
(7) Uroporphyrinogen III => Coproporphyrinogen III. Reaction R03197. No gene is listed for this step.
(8) Coproporphyrinogen III => Protoporphyrinogen IX. Coproporphyrinogen III + 2 S-Adenosyl-L-methionine <=> Protoporphyrinogen IX + 2 CO2 + 2 L-Methionine + 2 5'-Deoxyadenosine (R06895, EC 1.3.98.3). Catalysed by oxygen-independent coproporphyrinogen III oxidase: CE91St14_06320.
(9) Protoporphyrinogen IX => Protoporphyrin. Protoporphyrinogen IX + 3 Oxygen <=> Protoporphyrin + 3 Hydrogen peroxide (R03222, EC 1.3.3.4). Catalysed by protoporphyrinogen/coproporphyrinogen III oxidase: CE91St14_11190.
(10) Protoporphyrin => Heme. Protoporphyrin + Fe2+ <=> Heme + 2 H+ (R00310, EC 4.98.1.1). Catalysed by protoporphyrin/coproporphyrin ferrochelatase: hemH (CE91St14_16500).

[Further reactions]
  Uroporphyrinogen III => Precorrin 2. 2 S-Adenosyl-L-methionine + Uroporphyrinogen III <=> 2 S-Adenosyl-L-homocysteine + Precorrin 2 (R03194, EC 2.1.1.107). Catalysed by uroporphyrin-III C-methyltransferase: CE91St14_02190.
  Sirohydrochlorin => Cobalt-sirohydrochlorin. Sirohydrochlorin + Cobalt ion <=> Cobalt-sirohydrochlorin + 2 H+ (R05807, EC 4.99.1.3). Catalysed by sirohydrochlorin cobaltochelatase: CE91St14_01600, CE91St14_05240.
  Cobalt-sirohydrochlorin => Cobalt-factor III. Cobalt-sirohydrochlorin + S-Adenosyl-L-methionine <=> Cobalt-factor III + S-Adenosyl-L-homocysteine (R05808, EC 2.1.1.151). Catalysed by precorrin-2/cobalt-factor-2 C20-methyltransferase: CE91St14_05180.
  Cobalt-precorrin 5B => Cobalt-precorrin 6. Cobalt-precorrin 5B + S-Adenosyl-L-methionine <=> Cobalt-precorrin 6 + S-Adenosyl-L-homocysteine (R07773, EC 2.1.1.195). Catalysed by cobalt-precorrin-5B (C1)-methyltransferase: CE91St14_05140.
  Cobalt-dihydro-precorrin 6 => Cobalt-precorrin 7. Cobalt-dihydro-precorrin 6 + S-Adenosyl-L-methionine <=> Cobalt-precorrin 7 + S-Adenosyl-L-homocysteine + CO2 (R07774, EC 2.1.1.196). Catalysed by precorrin-6B C5,15-methyltransferase / cobalt-precorrin-6B C5,C15-methyltransferase: CE91St14_05200.
  Cobalt-precorrin 7 => Cobalt-precorrin 8. Cobalt-precorrin 7 + S-Adenosyl-L-methionine <=> Cobalt-precorrin 8 + S-Adenosyl-L-homocysteine (R07775, EC 2.1.1.289). Catalysed by precorrin-6B C5,15-methyltransferase / cobalt-precorrin-6B C5,C15-methyltransferase: CE91St14_05200.
  Cobyrinate => Cob(II)yrinate a,c diamide. Cobyrinate + 2 L-Glutamine + 2 ATP + 2 H2O <=> Cob(II)yrinate a,c diamide + 2 L-Glutamate + 2 ADP + 2 Orthophosphate (R05815, EC 6.3.5.11). Catalysed by cobyrinic acid a,c-diamide synthase: cbiA-1 (CE91St14_05130).
  Precorrin 2 => Precorrin 3A. S-Adenosyl-L-methionine + Precorrin 2 <=> S-Adenosyl-L-homocysteine + Precorrin 3A + H+ (R03948, EC 2.1.1.130). Catalysed by precorrin-2/cobalt-factor-2 C20-methyltransferase: CE91St14_05180.
  Precorrin 6Y => Precorrin 8X. 2 S-Adenosyl-L-methionine + Precorrin 6Y <=> 2 S-Adenosyl-L-homocysteine + Precorrin 8X + CO2 (R05149, EC 2.1.1.132). Catalysed by precorrin-6B C5,15-methyltransferase / cobalt-precorrin-6B C5,C15-methyltransferase: CE91St14_05200.
  Hydrogenobyrinate => Hydrogenobyrinate a,c diamide. Hydrogenobyrinate + 2 L-Glutamine + 2 ATP + 2 H2O <=> Hydrogenobyrinate a,c diamide + 2 Orthophosphate + 2 L-Glutamate + 2 ADP (R05224, EC 6.3.5.9). Catalysed by cobyrinic acid a,c-diamide synthase: cbiA-1.
  Coproporphyrinogen III => Coproporphyrin III. Coproporphyrinogen III + 3 Oxygen <=> Coproporphyrin III + 3 Hydrogen peroxide (R04178, EC 1.3.3.15). Catalysed by protoporphyrinogen/coproporphyrinogen III oxidase: CE91St14_11190.
  Coproporphyrin III => Fe-coproporphyrin III. Fe-coproporphyrin III + 2 H+ <=> Coproporphyrin III + Fe2+ (R11329, EC 4.99.1.9). Catalysed by protoporphyrin/coproporphyrin ferrochelatase: hemH.
  Cob(I)yrinate a,c diamide => Adenosyl cobyrinate a,c diamide. Cob(I)yrinate a,c diamide + ATP <=> Adenosyl cobyrinate a,c diamide + Triphosphate (R05220, EC 2.5.1.17). Catalysed by cob(I)alamin adenosyltransferase: CE91St14_04730; cob(I)alamin adenosyltransferase: btuR.
  Cob(I)alamin => Cobamide coenzyme. ATP + Cob(I)alamin <=> Triphosphate + Cobamide coenzyme (R01492, EC 2.5.1.17). Catalysed by cob(I)alamin adenosyltransferase: CE91St14_04730; cob(I)alamin adenosyltransferase: btuR.
  L-Threonine O-3-phosphate => D-1-Aminopropan-2-ol O-phosphate. L-Threonine O-3-phosphate <=> D-1-Aminopropan-2-ol O-phosphate + CO2 (R06530, EC 4.1.1.81). Catalysed by threonine-phosphate decarboxylase: CE91St14_06800, CE91St14_11900.
  Cobinamide => Adenosyl cobinamide. ATP + Cobinamide <=> Triphosphate + Adenosyl cobinamide (R07268, EC 2.5.1.17). Catalysed by cob(I)alamin adenosyltransferase: CE91St14_04730; cob(I)alamin adenosyltransferase: btuR.

Name of this pathway: Porphyrin metabolism - Porphyromonas somerae
KEGG pathway psoe00860
Class: Metabolism > Metabolism of cofactors and vitamins

[Modules complete in this genome]
  Cobalamin biosynthesis, cobyrinate a,c-diamide => cobalamin (M00122)
